Arginine and proline metabolism - Micromys minutus (European harvest mouse)
KEGG pathway mmiu00330
Organism: Micromys minutus (European harvest mouse)
Genes are placed on KEGG's reference pathway by orthology. The organism may not use every step.
Only part of this genome's gene assignments is listed here.
Class: Metabolism > Amino acid metabolism

Creatine pathway (module M00047, complete in this genome)
1) L-Arginine <=> Guanidinoacetate. L-Arginine + Glycine <=> L-Ornithine + Guanidinoacetate (R00565, EC 2.1.4.1). Catalysed by glycine amidinotransferase: GATM (308431522).
2) Guanidinoacetate => Creatine. S-Adenosyl-L-methionine + Guanidinoacetate <=> S-Adenosyl-L-homocysteine + Creatine (R01883, EC 2.1.1.2). Catalysed by guanidinoacetate N-methyltransferase: GAMT (308434978).
3) Creatine => Phosphocreatine. ATP + Creatine <=> ADP + Phosphocreatine (R01881, EC 2.7.3.2). Catalysed by creatine kinase: CKMT2 (308427201), CKB (308428814), CKMT1B (308432057).
4) Phosphocreatine => Creatinine. Phosphocreatine <=> Creatinine + Orthophosphate (R07420). Non-enzymatic.

Further reactions
L-Arginine => Agmatine. L-Arginine <=> Agmatine + CO2 (R00566, EC 4.1.1.19). Catalysed by arginine decarboxylase: AZIN2 (308424253).
N4-Acetylaminobutanal => 4-Acetamidobutanoate. N4-Acetylaminobutanal + NAD+ + H2O <=> 4-Acetamidobutanoate + NADH + H+ (R05050, EC 1.2.1.3). Catalysed by aldehyde dehydrogenase family 9 member A1: ALDH9A1 (308425555).
L-Arginine => N(omega)-Hydroxyarginine. L-Arginine + Oxygen + NADPH + H+ <=> N(omega)-Hydroxyarginine + NADP+ + H2O (R00558, EC 1.14.13.39). Catalysed by nitric-oxide synthase, brain: NOS1 (308439510); nitric-oxide synthase, inducible: NOS2 (308425799).
N(omega)-Hydroxyarginine => Nitric oxide. NADPH + 2 N(omega)-Hydroxyarginine + 2 Oxygen + H+ <=> NADP+ + 2 Nitric oxide + 2 L-Citrulline + 2 H2O (R00111, EC 1.14.13.39). Catalysed by nitric-oxide synthase, brain: NOS1; nitric-oxide synthase, inducible: NOS2.
4-Aminobutanoate => 4-Guanidinobutanoate. L-Arginine + 4-Aminobutanoate <=> L-Ornithine + 4-Guanidinobutanoate (R01989, EC 2.1.4.1). Catalysed by glycine amidinotransferase: GATM.
4-Aminobutanoate => Homocarnosine. Homocarnosine + H2O <=> 4-Aminobutanoate + L-Histidine (R01992, EC 3.4.13.20). Catalysed by beta-Ala-His dipeptidase: CNDP1 (308423434).
4-Aminobutyraldehyde => 4-Aminobutanoate. 4-Aminobutyraldehyde + NADP+ + H2O <=> 4-Aminobutanoate + NADPH + H+ (R01986, EC 1.2.1.3). Catalysed by aldehyde dehydrogenase family 9 member A1: ALDH9A1.
4-Aminobutyraldehyde => 4-Aminobutanoate. 4-Aminobutyraldehyde + NAD+ + H2O <=> 4-Aminobutanoate + NADH + H+ (R02549, EC 1.2.1.3). Catalysed by aldehyde dehydrogenase family 9 member A1: ALDH9A1.
D-Proline => 1-Pyrroline-2-carboxylate. D-Proline + Oxygen <=> 1-Pyrroline-2-carboxylate + Hydrogen peroxide (R02894, EC 1.4.3.3). Catalysed by D-amino-acid oxidase: DAO (308439211).

Modules complete in this genome
Creatine pathway (M00047)
